L-isoleucine biosynthesis in Adlercreutzia hattorii

Class: Amino-acid biosynthesis. Proteins placed by automatic annotation (unreviewed entries).

Sub-pathway: 2-oxobutanoate from pyruvate
Step 1 of 3: (R)-citramalate synthase (EC 2.3.3.21). Genes: cimA (ADCFC_14430, A0A6F8SLL4)
  pyruvate + acetyl-CoA + H2O = (3R)-citramalate + CoA + H(+) [RHEA:19045]

Sub-pathway: L-isoleucine from 2-oxobutanoate
Step 1 of 4: acetolactate synthase (EC 2.2.1.6). Genes: ilvB (ADCFC_10800, A0A6F8SK90), ADCFC_10810 (A0A6F8SKF5)
  2 pyruvate + H(+) = (2S)-2-acetolactate + CO2 [RHEA:25249]
Step 2 of 4: ketol-acid reductoisomerase (NADP(+)) (EC 1.1.1.86); ketol-acid reductoisomerase [NAD(P)(+)] (EC 1.1.1.383). Genes: ilvC (ADCFC_10820, A0A6F8SLC3)
  (2R)-2,3-dihydroxy-3-methylbutanoate + NADP(+) = (2S)-2-acetolactate + NADPH + H(+) [RHEA:22068]
  (2R,3R)-2,3-dihydroxy-3-methylpentanoate + NADP(+) = (S)-2-ethyl-2-hydroxy-3-oxobutanoate + NADPH + H(+) [RHEA:13493]
Step 3 of 4: dihydroxy-acid dehydratase (EC 4.2.1.9). Genes: ilvD (ADCFC_10790, A0A6F8SL34)
  (2R)-2,3-dihydroxy-3-methylbutanoate = 3-methyl-2-oxobutanoate + H2O [RHEA:24809]
  (2R,3R)-2,3-dihydroxy-3-methylpentanoate = (S)-3-methyl-2-oxopentanoate + H2O [RHEA:27694]
Step 4 of 4: branched-chain-amino-acid transaminase (EC 2.6.1.42). Genes: ilvE (ADCFC_20350, A0A6F8SMM4)
  L-isoleucine + 2-oxoglutarate = (S)-3-methyl-2-oxopentanoate + L-glutamate [RHEA:24801]
  L-leucine + 2-oxoglutarate = 4-methyl-2-oxopentanoate + L-glutamate [RHEA:18321]
  L-valine + 2-oxoglutarate = 3-methyl-2-oxobutanoate + L-glutamate [RHEA:24813]
